MapMan bin: Nucleotide metabolism > purines > salvage pathway > adenine phosphoribosyltransferase
Species: Oryza sativa ssp. japonica
Database: MapMan bin assignment (PLAZA 5.0)
Identifier: 6.1.3.1
Parent bin: Nucleotide metabolism > purines > salvage pathway

Genes assigned to this bin (5):
- LOC107275550 (adenine phosphoribosyltransferase 1)
- LOC4329972 (adenine phosphoribosyltransferase 4)
- LOC4336327 (adenine phosphoribosyltransferase 2)
- LOC4343246 (adenine phosphoribosyltransferase 4)
- LOC4352670 (adenine phosphoribosyltransferase 1)
